Mannose type O-glycan biosynthesis - Dolichospermum flos-aquae
KEGG pathway dfs00515
Organism: Dolichospermum flos-aquae (Prokaryotes > Bacteria > Cyanobacteriota > Dolichospermum)
Derived from the reference map by orthology, which does not show that the pathway is active here.
Class: Metabolism > Glycan biosynthesis and metabolism

Reactions:
  Dolichyl phosphate D-mannose + [Protein]-L-serine => (Man)1 (Ser/Thr)1. Dolichyl phosphate D-mannose + [Protein]-L-serine <=> Dolichyl phosphate + G13027 (R07620, EC 2.4.1.109). Catalysed by dolichyl-phosphate-mannose-protein mannosyltransferase: HGD76_01530.
